L-arabinose degradation via L-ribulose in Siphonobacter curvatus

Class: Carbohydrate degradation. Proteins placed by automatic annotation (unreviewed entries).

Sub-pathway: D-xylulose 5-phosphate from L-arabinose (bacterial route)
Step 1 of 3: L-arabinose isomerase (EC 5.3.1.4). Genes: araA (C5O19_02685, A0A2S7ILJ5)
  beta-L-arabinopyranose = L-ribulose [RHEA:14821]
Step 2 of 3: ribulokinase (EC 2.7.1.16). Genes: araB (C5O19_02680, A0A2S7ILG9)
  D-ribulose + ATP = D-ribulose 5-phosphate + ADP + H(+) [RHEA:17601]
  L-ribulose + ATP = L-ribulose 5-phosphate + ADP + H(+) [RHEA:22072]
